A KEGG organism pathway
Organism: Chryseobacterium balustinum (Prokaryotes > Bacteria > Bacteroidota > Chryseobacterium)
Genes are placed on KEGG's reference pathway by orthology. The organism may not use every step.
Only part of this genome's gene assignments is listed here.

## Reaction sequence 1 (genes listed for only part of it)
1) L-Glutamate => L-Glutamyl-tRNA(Glu). Reaction R05578.
2) L-Glutamyl-tRNA(Glu) => (S)-4-Amino-5-oxopentanoate. Reaction R04109.
3) (S)-4-Amino-5-oxopentanoate => 5-Aminolevulinate. 5-Aminolevulinate <=> (S)-4-Amino-5-oxopentanoate (R02272, EC 5.4.3.8). Catalysed by glutamate-1-semialdehyde 2,1-aminomutase: hemL (EB354_15300).
4) 5-Aminolevulinate => Porphobilinogen. 2 5-Aminolevulinate <=> Porphobilinogen + 2 H2O (R00036, EC 4.2.1.24). Catalysed by porphobilinogen synthase: hemB (EB354_02900).
5) Porphobilinogen => Hydroxymethylbilane. 4 Porphobilinogen + H2O <=> Hydroxymethylbilane + 4 Ammonia (R00084, EC 2.5.1.61). Catalysed by hydroxymethylbilane synthase: EB354_19290.
6) Hydroxymethylbilane => Uroporphyrinogen III. Hydroxymethylbilane <=> Uroporphyrinogen III + H2O (R03165, EC 4.2.1.75). Catalysed by uroporphyrinogen-III synthase: EB354_18810, EB354_19305.
7) Uroporphyrinogen III => Coproporphyrinogen III. Uroporphyrinogen III <=> Coproporphyrinogen III + 4 CO2 (R03197, EC 4.1.1.37). Catalysed by uroporphyrinogen decarboxylase: hemE (EB354_19310).
8) Coproporphyrinogen III => Protoporphyrinogen IX. Coproporphyrinogen III + 2 S-Adenosyl-L-methionine <=> Protoporphyrinogen IX + 2 CO2 + 2 L-Methionine + 2 5'-Deoxyadenosine (R06895, EC 1.3.98.3). Catalysed by oxygen-independent coproporphyrinogen III oxidase: hemN (EB354_09850).
9) Protoporphyrinogen IX => Protoporphyrin. Reaction R03222 or R09489 or R12605.
10) Protoporphyrin => Heme. Protoporphyrin + Fe2+ <=> Heme + 2 H+ (R00310, EC 4.98.1.1). Catalysed by protoporphyrin/coproporphyrin ferrochelatase: EB354_00960.

## Further reactions
- Hydrogenobyrinate a,c diamide => Cob(II)yrinate a,c diamide. Hydrogenobyrinate a,c diamide + Cobalt ion + ATP + H2O <=> Cob(II)yrinate a,c diamide + Orthophosphate + ADP + H+ (R05227, EC 6.6.1.2). Catalysed by cobaltochelatase CobN: EB354_10545.
- Cob(II)yrinate a,c diamide => Adenosyl cobyrinate a,c diamide. 2 ATP + 2 Cob(II)yrinate a,c diamide + [Reduced NADPH---hemoprotein reductase] <=> 2 Triphosphate + 2 Adenosyl cobyrinate a,c diamide + [Oxidized NADPH---hemoprotein reductase] (R12184, EC 2.5.1.17). Catalysed by cob(I)alamin adenosyltransferase: EB354_02910.
- Dimethylbenzimidazole => N1-(5-Phospho-alpha-D-ribosyl)-5,6-dimethylbenzimidazole. Nicotinate D-ribonucleotide + Dimethylbenzimidazole <=> Nicotinate + N1-(5-Phospho-alpha-D-ribosyl)-5,6-dimethylbenzimidazole + H+ (R04148, EC 2.4.2.21). Catalysed by nicotinate-nucleotide--dimethylbenzimidazole phosphoribosyltransferase: cobT (EB354_13810).
- N1-(5-Phospho-alpha-D-ribosyl)-5,6-dimethylbenzimidazole => alpha-Ribazole. N1-(5-Phospho-alpha-D-ribosyl)-5,6-dimethylbenzimidazole + H2O <=> alpha-Ribazole + Orthophosphate (R04594, EC 3.1.3.73). Catalysed by alpha-ribazole phosphatase: cobC (EB354_13800).
- Adenosine-GDP-cobinamide + alpha-Ribazole => Cobamide coenzyme. Cobamide coenzyme + GMP <=> Adenosine-GDP-cobinamide + alpha-Ribazole (R05223, EC 2.7.8.26). Catalysed by adenosylcobinamide-GDP ribazoletransferase: EB354_13805.
- Coproporphyrin III => Fe-coproporphyrin III. Fe-coproporphyrin III + 2 H+ <=> Coproporphyrin III + Fe2+ (R11329, EC 4.99.1.9). Catalysed by protoporphyrin/coproporphyrin ferrochelatase: EB354_00960.
- Cob(I)yrinate a,c diamide => Adenosyl cobyrinate a,c diamide. Cob(I)yrinate a,c diamide + ATP <=> Adenosyl cobyrinate a,c diamide + Triphosphate (R05220, EC 2.5.1.17). Catalysed by cob(I)alamin adenosyltransferase: EB354_02910.
- Uroporphyrinogen I => Coproporphyrinogen I. Uroporphyrinogen I <=> Coproporphyrinogen I + 4 CO2 (R04972, EC 4.1.1.37). Catalysed by uroporphyrinogen decarboxylase: hemE.
- Protoporphyrin => Magnesium protoporphyrin. ATP + Protoporphyrin + Magnesium cation + H2O <=> ADP + Orthophosphate + Magnesium protoporphyrin + 2 H+ (R03877, EC 6.6.1.1). Catalysed by magnesium chelatase subunit I: EB354_05995.
- Heme => Biliverdin-IX-delta + Fe2+. Heme + 3 Reduced acceptor + 3 Oxygen <=> Biliverdin-IX-delta + CO + Fe2+ + 3 Acceptor + 3 H2O (R11816, EC 1.14.99.58). Catalysed by heme oxygenase (biliverdin-IX-beta and delta-forming): EB354_14685.
- Heme => Biliverdin-IX-beta + Fe2+. Heme + 3 Reduced acceptor + 3 Oxygen <=> Biliverdin-IX-beta + CO + Fe2+ + 3 Acceptor + 3 H2O (R11817, EC 1.14.99.58). Catalysed by heme oxygenase (biliverdin-IX-beta and delta-forming): EB354_14685.
- Cob(I)alamin => Cobamide coenzyme. ATP + Cob(I)alamin <=> Triphosphate + Cobamide coenzyme (R01492, EC 2.5.1.17). Catalysed by cob(I)alamin adenosyltransferase: EB354_02910.
- Cobinamide => Adenosyl cobinamide. ATP + Cobinamide <=> Triphosphate + Adenosyl cobinamide (R07268, EC 2.5.1.17). Catalysed by cob(I)alamin adenosyltransferase: EB354_02910.

The pathway described above: Porphyrin metabolism - Chryseobacterium balustinum
KEGG pathway cbp00860
Class: Metabolism > Metabolism of cofactors and vitamins

Porphyrins are a group of chemical compounds with the backbone ring structure consisting of four linked pyrrole units. Metal complexes of porphyrins, as well as those of corrinoids with the one-carbon shorter ring structure, play important biological roles. They include iron-containing heme, magnesium-containing chlorophyll, nickel-containing coenzyme F430 and cobalt-containing cobamide (such as vitamin B12 coenzyme) as shown in this map.
